Glycosylphosphatidylinositol-anchor biosynthesis in Aspergillus alliaceus

Class: Glycolipid biosynthesis. Proteins placed by automatic annotation (unreviewed entries).

Other members. Genes: ETB97_000856 (A0A5N6FVA5), GPI12 (ETB97_006338, A0A5N6FY00), ETB97_004344 (A0A5N6G8Z0), ETB97_012794 (A0A5N7C3C5), ETB97_010228 (A0A5N7CPA9), GPI14 (ETB97_010352, A0A8H5ZTQ4), GPI10 (ETB97_007441, A0A8H5ZU59), MCD4_1 (ETB97_005190, A0A8H5ZWZ7), ETB97_011745 (A0A8H6A440), GPI17 (ETB97_009163, A0A8H6AAZ6), GPI18 (ETB97_009678, A0A8H6ABA5), PBN1 (ETB97_007904, A0A8H6ABW2), ETB97_009601 (A0A8H6AD53), ETB97_012540 (A0A8H6AG16), GPI11 (ETB97_010122, A0A8H6E1T6), GWT1 (ETB97_012373, A0A8H6E749), LAS21 (ETB97_012902, A0A8H6E7L0), MCD4_2 (ETB97_009991, A0A8H6EA61), GPI13 (ETB97_000217, A0A8H6EBX3)
